Organism: Sphingomonas psychrotolerans. Proteins placed by automatic annotation (unreviewed entries).

Member: pyrroloquinoline-quinone synthase (EC 1.3.3.11). Genes: pqqC (CVN68_22585, A0A2K8MM03)
  6-(2-amino-2-carboxyethyl)-7,8-dioxo-1,2,3,4,7,8-hexahydroquinoline-2,4-dicarboxylate + 3 O2 = pyrroloquinoline quinone + 2 H2O2 + 2 H2O + H(+) [RHEA:10692]
Member: PqqA peptide cyclase (EC 1.21.98.4). Genes: pqqE (CVN68_22595, A0A2K8MP01)
  [PQQ precursor protein] + S-adenosyl-L-methionine = E-Y cross-linked-[PQQ precursor protein] + 5'-deoxyadenosine + L-methionine + H(+) [RHEA:56836]
Other members. Genes: pqqD (CVN68_22590, A0A2K8MM18), pqqA (CVN68_22575, A0A2K8MM43), pqqB (CVN68_22580, A0A2K8MTR4)

Pathway: pyrroloquinoline quinone biosynthesis (cofactor biosynthesis) in Sphingomonas psychrotolerans.
